# Chromatin organisation > DNA methylation > ROS1-mediated DNA demethylation > ROS1-recruitment complex > methylation reader component MBD7

Organism: Beta vulgaris subsp. vulgaris
Source: MapMan bin assignment (MapMan store resource 534)

Genes assigned to this bin (1):
- bv7_174500_kqig

Identifier: 12.5.3.2.1
Parent bin: Chromatin organisation > DNA methylation > ROS1-mediated DNA demethylation > ROS1-recruitment complex
